(R)-pantothenate biosynthesis in Paenilisteria rocourtiae

Class: Cofactor biosynthesis. Proteins placed by automatic annotation (unreviewed entries).

Sub-pathway: (R)-pantoate from 3-methyl-2-oxobutanoate
Step 1 of 2: 3-methyl-2-oxobutanoate hydroxymethyltransferase (EC 2.1.2.11). Genes: panB (DFP96_101219, A0A4V6PYP7)
  (6R)-5,10-methylene-5,6,7,8-tetrahydrofolate + 3-methyl-2-oxobutanoate + H2O = 2-dehydropantoate + (6S)-5,6,7,8-tetrahydrofolate [RHEA:11824]
Step 2 of 2: 2-dehydropantoate 2-reductase (EC 1.1.1.169). Genes: DFP96_101334 (A0A4R6ZT88)
  (R)-pantoate + NADP(+) = 2-dehydropantoate + NADPH + H(+) [RHEA:16233]

Sub-pathway: beta-alanine from L-aspartate
Step 1 of 1: aspartate 1-decarboxylase (EC 4.1.1.11). Genes: panD (DFP96_101217, A0A4R6ZSR8)
  L-aspartate + H(+) = beta-alanine + CO2 [RHEA:19497]

Sub-pathway: (R)-pantothenate from (R)-pantoate and beta-alanine
Step 1 of 1: pantoate--beta-alanine ligase (AMP-forming) (EC 6.3.2.1). Genes: panC (DFP96_101218, A0A4R6ZRV4)
  (R)-pantoate + beta-alanine + ATP = (R)-pantothenate + AMP + diphosphate + H(+) [RHEA:10912]
